A KEGG organism pathway
Organism: Theropithecus gelada (gelada) (Eukaryotes > Animals > Mammals > Primates)
Derived from the reference map by orthology, which does not show that the pathway is active here.

## Interactions and regulation (reference wiring, genes placed by orthology)
Key: -> activation, -| inhibition, => induced expression, =| repressed expression, --- binding, -+- dissociation, ..> indirect effect, -/- lost interaction, ... state change.
[Protein]-N(epsilon)-(carboxymethyl)lysine/[Protein]-N(epsilon)-(carboxyethyl)lysine/[Protein]-pyrraline -> OLR1; AGER
AGER -> Hydrogen peroxide/Superoxide (indirect effect)
AGER -> the complex of RAC1 + NOX1/CYBB + CYBA + NCF1 + NCF2 + NCF4 (indirect effect)
the complex of RAC1 + NOX1/CYBB + CYBA + NCF1 + NCF2 + NCF4 -> Hydrogen peroxide/Superoxide
Hydrogen peroxide/Superoxide -> SRC (indirect effect)
SRC -> RAC1; CDC42; HRAS/KRAS/NRAS
SRC -> JAK2 (indirect effect)
JAK2 -> STAT3 (phosphorylation)
HRAS/KRAS/NRAS -> MAPK3/MAPK1; MAPK14 group (MAPK14, MAPK13, MAPK11, MAPK12)
MAPK14 group -> NFKB1/RELA (indirect effect)
NFKB1/RELA =| NOS3; BCL2
NFKB1/RELA -> SELE; SELP; ICAM1; VCAM1; CCL2; CXCL8; MMP1/MMP3/MMP9; FAS; IL1B; IL6; TNF
MAPK3/MAPK1 -> NFKB1/RELA (indirect effect)
CDC42 -> MAP2K4/MAP2K7; MAP2K3/MAP2K6
MAP2K3/MAP2K6 -> MAPK14 group (phosphorylation)
MAP2K4/MAP2K7 -> MAPK10/MAPK9/MAPK8 (phosphorylation)
MAPK10/MAPK9/MAPK8 -> FOS/JUN (phosphorylation)
FOS/JUN => CCL2; ICAM1; CXCL8
RAC1 -> MAP2K4/MAP2K7; MAP2K3/MAP2K6
OLR1 -> ROCK2
OLR1 --- ARHGEF1
OLR1 -> MAPK10/MAPK9/MAPK8; PRKCA; the complex of RAC1 + NOX1/CYBB + CYBA + NCF1 + NCF2 + NCF4 (indirect effect)
ARHGEF1 -> MMP1; RHOC/RHOA/112622050 [RHOA]
MMP1 -> RHOC/RHOA/112622050 [RHOA]
RHOC/RHOA/112622050 [RHOA] -> ROCK2
ROCK2 -| NOS3 (phosphorylation)
PRKCA -> POU2F3/POU2F2/POU2F1 (indirect effect)
POU2F3/POU2F2/POU2F1 => OLR1; CD40; CD40LG
POU2F3/POU2F2/POU2F1 =| CYP1A1 group (CYP1A1, CYP2J2, 112611969 [CYP2A6], 112617245 [CYP2B6], 112617418 [CYP2B6], 112631270 [CYP2C8], 112631271 [CYP2C8], 112631549 [CYP2C9], 112631550 [CYP2C9])
MAPK10/MAPK9/MAPK8 -| SOD2 (indirect effect)
PIK3CA group (PIK3CA, PIK3CB, PIK3CD, PIK3R2, PIK3R3, PIK3R1) -> Phosphatidylinositol-3,4,5-trisphosphate
Phosphatidylinositol-3,4,5-trisphosphate -> AKT3/AKT2/AKT1
AKT3/AKT2/AKT1 -> BCL2L1; BCL2
AKT3/AKT2/AKT1 -> NOS3 (phosphorylation)
AKT3/AKT2/AKT1 -| BAX; BAD (phosphorylation)
HSPD1 group (HSPD1, HSPA8, HSPA6, HSPA1B, HSPA2, HSPA4, HSP90AB1, HSP90AA1, HSP90B1, 112608124 [HSPA1_6_8], 112623762 [HSPA1_6_8], 112636485 [HSPA1_6_8]) -> TLR2
TLR2 -> the complex of MYD88 + TIRAP
NCF1 -> Hydrogen peroxide/Superoxide (indirect effect)
LBP --- CD14
CD14 -> TLR4
TLR4 -> the complex of MYD88 + TIRAP; TICAM2
TICAM2 -> TICAM1
TICAM1 -> the complex of TRAF3 + MIB1/MIB2
the complex of TRAF3 + MIB1/MIB2 -> TANK
TANK -> the complex of TBK1 + IKBKE
the complex of TBK1 + IKBKE -> IRF7; IRF3 (phosphorylation)
IRF7 => IFNA21 group (IFNA21, IFNA2, IFNA6, IFNA8, IFNB1, 112608216 [IFNA], 112608232 [IFNA], 112608259 [IFNA], 112608273 [IFNA], 112617922 [IFNA])
IRF3 => IFNA21 group
LY96 --- TLR4
MYD88 -> the complex of IRAK1 + TRAF6 + IRAK4/112617260 [IRAK4]
TRAF6 -> the complex of MAP3K7 + TAB1 + TAB2
MAP3K7 -> CHUK group (CHUK, IKBKB, IKBKG, 112616847 [IKBKG]); MAP2K3/MAP2K6; MAP2K4/MAP2K7 (phosphorylation)
CHUK group phosphorylates NFKBIA
NFKB1/RELA => SELE; SELP; ICAM1; VCAM1; CCL2; CXCL8; MMP1/MMP3/MMP9; FAS; IL1B; IL6; TNF
CD36 --- LYN
LYN -> PTK2; VAV2/VAV1/VAV3
VAV2/VAV1/VAV3 -> RAC1
RAC1 -> the complex of NOX1/CYBB + CYBA + NCF1 + NCF2 + NCF4
the complex of PPARG + RXRA/RXRB/RXRG => CD36; PPARG
TLR2/TLR4/TLR6 -> the complex of MYD88 + TIRAP
TLR2/TLR4/TLR6 -> MAPK3/MAPK1 (indirect effect)
MAPK3/MAPK1 -> RAP1A/RAP1B (indirect effect)
RAP1A/RAP1B -> RAC1
OLR1 -> the complex of NOX1/CYBB + CYBA + NCF1 + NCF2 + NCF4 (indirect effect)
CYBA -> Hydrogen peroxide/Superoxide
Hydrogen peroxide/Superoxide -> NFKB1/RELA (indirect effect)
NFKB1/RELA => CCL5; 112617897 [CCL3]; CXCL1 group (CXCL1, 112616891 [CXCL1_2_3], 112624653 [CXCL1_2_3], 112625022 [CXCL1_2_3], 112625248 [CXCL1_2_3]); IL12A/IL12B; NLRP3; IL18; OLR1
MYD88 -> the complex of IRAK1 + TRAF6 + IRAK4/112617260 [IRAK4]
Calcium cation -> CAMK2B group (CAMK2B, CAMK2D, CAMK2A, CAMK2G)
CAMK2B group -> Hydrogen peroxide (indirect effect)
TRAF6 -> the complex of MAP3K7 + TAB1 + TAB2
the complex of MAP3K7 + TAB1 + TAB2 -> CHUK group (phosphorylation)
NFKBIA -+- NFKB1/RELA
HSPA5 -| ATF6; EIF2AK3; ERN1
ERN1 -> TRAF2
TRAF2 -> MAP3K7; MAP3K5; XBP1
MAP3K5 -> MAPK10/MAPK9/MAPK8 (phosphorylation)
MAP3K7 -> NFKB1/RELA (indirect effect)
EIF2AK3 -> EIF2S1
EIF2S1 -> ATF4
ATF4 => DDIT3
DDIT3 => ERO1A
ERO1A -> ITPR1 (indirect effect)
NLRP3 --- PYCARD
PYCARD --- CASP1 group (CASP1, 112605780 [CASP1], 112605953 [CASP1], 112605954 [CASP1])
CASP1 group -> CASP1 group
CASP1 group -> IL1B; IL18
TNFSF10 -> TNFRSF10A/TNFRSF10B
TNFRSF10A/TNFRSF10B -> CASP8 (indirect effect)
CASP8 -> BID; CASP6; CASP3/112622580 [CASP3]; CASP7
VLDLR -> PIK3CA group
Phosphatidylinositol-3,4,5-trisphosphate -> PLCB3 group (PLCB3, PLCB2, PLCB1, PLCB4, PLCG1)
PLCB3 group -> D-myo-Inositol 1,4,5-trisphosphate
AKT3/AKT2/AKT1 -| GSK3B (phosphorylation)
GSK3B -| NFATC2/NFATC3 (phosphorylation)
Calcium cation --- CALML6 group (CALML6, CALM3, CALML4, CALM1, CALML3, CALML5, CALM2, 112631384 [CALM])
CALML6 group -> PPP3CA group (PPP3CA, PPP3CC, PPP3CB, PPP3R1, PPP3R2)
PPP3CA group -> NFATC2/NFATC3 (dephosphorylation)
TNF -> TNFRSF1A
TNFRSF1A -> CASP8 (indirect effect)
FASLG -> FAS
FAS -> CASP8 (indirect effect)
OLR1 -| BCL2 (indirect effect)
OLR1 => BAX (indirect effect)
BCL2 -| BAX
CYCS group (CYCS, 112605628 [CYC], 112608628 [CYC], 112611588 [CYC], 112614550 [CYC], 112618713 [CYC], 112620387 [CYC], 112622774 [CYC], 112623008 [CYC], 112625466 [CYC], 112626808 [CYC], 112634215 [CYC]) -> CASP9
CYCS group --- APAF1
CASP9 -> CASP6; CASP3/112622580 [CASP3]; CASP7

## Genes
PIK3CA (112618874): phosphatidylinositol 4,5-bisphosphate 3-kinase catalytic subunit alpha isoform [K00922; EC 2.7.1.153]
PIK3CB (112619294): phosphatidylinositol 4,5-bisphosphate 3-kinase catalytic subunit beta isoform [K00922; EC 2.7.1.153]
PIK3CD (112634042): phosphatidylinositol 4,5-bisphosphate 3-kinase catalytic subunit delta isoform [K00922; EC 2.7.1.153]
PLCG1 (112632711): 1-phosphatidylinositol 4,5-bisphosphate phosphodiesterase gamma-1 [K01116; EC 3.1.4.11]
CASP1 (112605777): caspase-1 isoform X1 [K01370; EC 3.4.22.36]
112605780: caspase-1-like [K01370; EC 3.4.22.36]
112605953: LOW QUALITY PROTEIN: caspase-1-like [K01370; EC 3.4.22.36]
112605954: LOW QUALITY PROTEIN: caspase-1-like [K01370; EC 3.4.22.36]
MMP1 (112607316): interstitial collagenase isoform X1 [K01388; EC 3.4.24.7]
MMP3 (112607314): stromelysin-1 [K01394; EC 3.4.24.17]
MMP9 (112632530): matrix metalloproteinase-9 [K01403; EC 3.4.24.35]
APAF1 (112634060): apoptotic protease-activating factor 1 isoform X1 [K02084]
BAD (112606473): bcl2-associated agonist of cell death isoform X1 [K02158]
BAX (112613606): apoptosis regulator BAX isoform X1 [K02159]
BCL2 (112611529): apoptosis regulator Bcl-2 isoform X1 [K02161]
CALML6 (112609174): calmodulin-like protein 6 isoform X1 [K02183]
CALM3 (112612423): calmodulin-3 isoform X1 [K02183]
CALML4 (112627411): LOW QUALITY PROTEIN: calmodulin-like protein 4 [K02183]
CALM1 (112628492): calmodulin-1 isoform X1 [K02183]
112631384: calmodulin [K02183]
CALML3 (112631589): calmodulin-like protein 3 [K02183]
CALML5 (112631867): calmodulin-like protein 5 [K02183]
CALM2 (112636897): calmodulin-2 isoform X1 [K02183]
112622580: LOW QUALITY PROTEIN: caspase-3-like [K02187; EC 3.4.22.56]
CASP3 (112625066): caspase-3 isoform X1 [K02187; EC 3.4.22.56]
NFKB1 (112624752): nuclear factor NF-kappa-B p105 subunit isoform X1 [K02580]
PIK3R2 (112612001): phosphatidylinositol 3-kinase regulatory subunit beta isoform X1 [K02649]
PIK3R3 (112614522): phosphatidylinositol 3-kinase regulatory subunit gamma isoform X1 [K02649]
PIK3R1 (112625914): phosphatidylinositol 3-kinase regulatory subunit alpha isoform X1 [K02649]
PRKCA (112609643): protein kinase C alpha type [K02677; EC 2.7.11.13]
HRAS (112607359): GTPase HRas isoform X1 [K02833]
GSK3B (112618595): glycogen synthase kinase-3 beta isoform X1 [K03083; EC 2.7.11.26]
TNF (112622917): tumor necrosis factor [K03156]
TNFRSF1A (112635096): tumor necrosis factor receptor superfamily member 1A isoform X1 [K03158]
CD40 (112633025): tumor necrosis factor receptor superfamily member 5 isoform X1 [K03160]
CD40LG (112615960): CD40 ligand isoform X1 [K03161]
TRAF2 (112608018): TNF receptor-associated factor 2 [K03173; EC 2.3.2.27]
TRAF3 (112629252): TNF receptor-associated factor 3 isoform X1 [K03174]
TRAF6 (112607412): TNF receptor-associated factor 6 [K03175; EC 2.3.2.27]
EIF2S1 (112629021): eukaryotic translation initiation factor 2 subunit 1 [K03237]
HSPA8 (112605795): heat shock cognate 71 kDa protein isoform X1 [K03283]
112608124: heat shock cognate 71 kDa protein-like isoform X1 [K03283]
HSPA6 (112609472): LOW QUALITY PROTEIN: heat shock 70 kDa protein 6 [K03283]
HSPA1B (112623761): heat shock 70 kDa protein 1B isoform X1 [K03283]
112623762: heat shock 70 kDa protein 1-like [K03283]
112636485: heat shock cognate 71 kDa protein-like isoform X1 [K03283]
HSPD1 (112636000): 60 kDa heat shock protein, mitochondrial isoform X1 [K04077; EC 5.6.1.7]
HSP90AB1 (112623675): heat shock protein HSP 90-beta isoform X1 [K04079]
HSP90AA1 (112628278): heat shock protein HSP 90-alpha [K04079]
PPP3CA (112624557): serine/threonine-protein phosphatase 2B catalytic subunit alpha isoform isoform X1 [K04348; EC 3.1.3.16]
PPP3CC (112630471): serine/threonine-protein phosphatase 2B catalytic subunit gamma isoform isoform X1 [K04348; EC 3.1.3.16]
PPP3CB (112631469): serine/threonine-protein phosphatase 2B catalytic subunit beta isoform isoform X1 [K04348; EC 3.1.3.16]
RAP1A (112626061): ras-related protein Rap-1A isoform X1 [K04353]
MAPK3 (112614214): mitogen-activated protein kinase 3 isoform X1 [K04371; EC 2.7.11.24]
MAPK1 (112632792): mitogen-activated protein kinase 1 isoform X1 [K04371; EC 2.7.11.24]
ATF4 (112632664): cyclic AMP-dependent transcription factor ATF-4 isoform X1 [K04374]
FOS (112628560): proto-oncogene c-Fos isoform X1 [K04379]
FASLG (112636918): tumor necrosis factor ligand superfamily member 6 isoform X1 [K04389]
FAS (112631569): tumor necrosis factor receptor superfamily member 6 isoform X1 [K04390]
CD14 (112626119): monocyte differentiation antigen CD14 isoform X1 [K04391]
RAC1 (112620191): ras-related C3 botulinum toxin substrate 1 isoform X1 [K04392]
CDC42 (112627433): cell division control protein 42 homolog isoform X1 [K04393]
CASP6 (112624574): caspase-6 isoform X1 [K04396; EC 3.4.22.59]
CASP7 (112631724): caspase-7 isoform X1 [K04397; EC 3.4.22.60]
CASP8 (112636264): caspase-8 isoform X1 [K04398; EC 3.4.22.61]
CASP9 (112628633): caspase-9 isoform X1 [K04399; EC 3.4.22.62]
TAB1 (112633811): TGF-beta-activated kinase 1 and MAP3K7-binding protein 1 isoform X1 [K04403]
TAB2 (112622975): TGF-beta-activated kinase 1 and MAP3K7-binding protein 2 [K04404]
MAP3K5 (112623422): mitogen-activated protein kinase kinase kinase 5 [K04426; EC 2.7.11.25]
MAP3K7 (112622899): mitogen-activated protein kinase kinase kinase 7 isoform X1 [K04427; EC 2.7.11.25]
MAP2K4 (112609481): dual specificity mitogen-activated protein kinase kinase 4 isoform X1 [K04430; EC 2.7.12.2]
MAP2K7 (112613256): dual specificity mitogen-activated protein kinase kinase 7 isoform X1 [K04431; EC 2.7.12.2]
MAP2K3 (112608997): dual specificity mitogen-activated protein kinase kinase 3 isoform X1 [K04432; EC 2.7.12.2]
MAP2K6 (112609390): dual specificity mitogen-activated protein kinase kinase 6 [K04433; EC 2.7.12.2]
MAPK10 (112624632): mitogen-activated protein kinase 10 isoform X1 [K04440; EC 2.7.11.24]
MAPK9 (112626308): mitogen-activated protein kinase 9 isoform X1 [K04440; EC 2.7.11.24]
MAPK8 (112631631): mitogen-activated protein kinase 8 isoform X1 [K04440; EC 2.7.11.24]
MAPK14 (112622701): mitogen-activated protein kinase 14 isoform X1 [K04441; EC 2.7.11.24]
MAPK13 (112623522): mitogen-activated protein kinase 13 isoform X1 [K04441; EC 2.7.11.24]
MAPK11 (112633066): mitogen-activated protein kinase 11 [K04441; EC 2.7.11.24]
MAPK12 (112633654): mitogen-activated protein kinase 12 isoform X1 [K04441; EC 2.7.11.24]
JAK2 (112608270): tyrosine-protein kinase JAK2 isoform X1 [K04447; EC 2.7.10.2]
JUN (112619625): transcription factor AP-1 [K04448]
TP53 (112610199): cellular tumor antigen p53 isoform X1 [K04451]
DDIT3 (112634041): DNA damage-inducible transcript 3 protein isoform X1 [K04452]
AKT3 (112609286): RAC-gamma serine/threonine-protein kinase isoform X1 [K04456; EC 2.7.11.1]
AKT2 (112612288): RAC-beta serine/threonine-protein kinase isoform X1 [K04456; EC 2.7.11.1]
AKT1 (112629473): RAC-alpha serine/threonine-protein kinase isoform X1 [K04456; EC 2.7.11.1]
CHUK (112632013): inhibitor of nuclear factor kappa-B kinase subunit alpha isoform X1 [K04467; EC 2.7.11.10]
RHOC (112608311): rho-related GTP-binding protein RhoC isoform X1 [K04513]
RHOA (112618614): transforming protein RhoA isoform X1 [K04513]
112622050: Ras homolog gene family, member A [K04513]
CAMK2B (112621751): calcium/calmodulin-dependent protein kinase type II subunit beta isoform X1 [K04515; EC 2.7.11.17]
CAMK2D (112624412): calcium/calmodulin-dependent protein kinase type II subunit delta isoform X1 [K04515; EC 2.7.11.17]
CAMK2A (112625819): calcium/calmodulin-dependent protein kinase type II subunit alpha isoform X1 [K04515; EC 2.7.11.17]
CAMK2G (112631191): calcium/calmodulin-dependent protein kinase type II subunit gamma isoform X1 [K04515; EC 2.7.11.17]
IL1B (112604696): interleukin-1 beta isoform X1 [K04519]
SOD2 (112623343): superoxide dismutase [Mn], mitochondrial isoform X1 [K04564; EC 1.15.1.1]
BCL2L1 (112632856): bcl-2-like protein 1 isoform X1 [K04570]
STAT3 (112608953): signal transducer and activator of transcription 3 isoform X1 [K04692]
TNFSF10 (112618898): tumor necrosis factor ligand superfamily member 10 isoform X1 [K04721]
TNFRSF10A (112630107): tumor necrosis factor receptor superfamily member 10A [K04722]
TNFRSF10B (112630735): tumor necrosis factor receptor superfamily member 10B isoform X1 [K04722]
BID (112632621): BH3-interacting domain death agonist isoform X1 [K04726]
MYD88 (112618384): myeloid differentiation primary response protein MyD88 isoform X1 [K04729]
IRAK1 (112615074): interleukin-1 receptor-associated kinase 1 isoform X1 [K04730; EC 2.7.11.1]
112617260: interleukin-1 receptor-associated kinase 4 [K04733; EC 2.7.11.1]
IRAK4 (112617282): interleukin-1 receptor-associated kinase 4 [K04733; EC 2.7.11.1]
NFKBIA (112628601): NF-kappa-B inhibitor alpha [K04734]
RELA (112605794): transcription factor p65 isoform X1 [K04735]
ITPR1 (112618470): inositol 1,4,5-trisphosphate receptor type 1 [K04958]
LBP (112633167): lipopolysaccharide-binding protein [K05399]
LY96 (112630279): lymphocyte antigen 96 [K05400]
TIRAP (112606569): toll-interleukin 1 receptor (TIR) domain-containing adaptor protein [K05403]
IL6 (112621592): interleukin-6 isoform X1 [K05405]
IL12A (112619066): interleukin-12 subunit alpha isoform X1 [K05406]
112617897: C-C motif chemokine 3 [K05408]
TICAM2 (112625771): TRIF-related adaptor molecule [K05409]
TBK1 (112635245): serine/threonine-protein kinase TBK1 [K05410; EC 2.7.11.10]
IRF3 (112612899): interferon regulatory factor 3 isoform X1 [K05411]
112608216: interferon alpha-17 [K05414]
IFNA21 (112608221): interferon alpha-21 [K05414]
112608232: interferon alpha-10 [K05414]
IFNA2 (112608255): interferon alpha-2 [K05414]
112608259: interferon alpha-14 [K05414]
112608273: interferon alpha-1/13 [K05414]
IFNA6 (112608278): LOW QUALITY PROTEIN: interferon alpha-6-like [K05414]
IFNA8 (112608298): interferon alpha-8 [K05414]
112617922: interferon alpha-1/13-like [K05414]
IFNB1 (112608413): interferon beta [K05415]
IL12B (112626411): interleukin-12 subunit beta [K05425]
IL18 (112605580): interleukin-18 [K05482]
112616891: C-X-C motif chemokine 3 [K05505]
112624653: growth-regulated alpha protein-like [K05505]
CXCL1 (112624697): growth-regulated alpha protein [K05505]
112625022: growth-regulated alpha protein-like [K05505]
112625248: growth-regulated alpha protein-like [K05505]
NFE2L2 (112636618): nuclear factor erythroid 2-related factor 2 isoform X1 [K05638]
ABCA1 (112607819): ATP-binding cassette, subfamily A (ABC1), member 1 [K05641]
ABCG1 (112620419): ATP-binding cassette, subfamily G (WHITE), member 1 [K05679]
SRC (112633533): proto-oncogene tyrosine-protein kinase Src [K05704; EC 2.7.10.2]
PTK2 (112630666): focal adhesion kinase 1 isoform X1 [K05725; EC 2.7.10.2]
VAV2 (112608366): guanine nucleotide exchange factor VAV2 isoform X1 [K05730]
VAV1 (112612520): proto-oncogene vav isoform X1 [K05730]
VAV3 (112624809): guanine nucleotide exchange factor VAV3 isoform X1 [K05730]
TICAM1 (112613598): TIR domain-containing adapter molecule 1 [K05842]
LYN (112630297): tyrosine-protein kinase Lyn isoform X1 [K05854; EC 2.7.10.2]
PLCB3 (112607332): 1-phosphatidylinositol 4,5-bisphosphate phosphodiesterase beta-3 isoform X1 [K05858; EC 3.1.4.11]
PLCB2 (112627584): 1-phosphatidylinositol 4,5-bisphosphate phosphodiesterase beta-2 isoform X1 [K05858; EC 3.1.4.11]
PLCB1 (112633067): 1-phosphatidylinositol 4,5-bisphosphate phosphodiesterase beta-1 isoform X1 [K05858; EC 3.1.4.11]
PLCB4 (112633206): 1-phosphatidylinositol 4,5-bisphosphate phosphodiesterase beta-4 isoform X1 [K05858; EC 3.1.4.11]
CD36 (112620301): platelet glycoprotein 4 isoform X1 [K06259]
PPP3R1 (112604751): calcineurin subunit B type 1 isoform X1 [K06268]
PPP3R2 (112608621): calcineurin subunit B type 2 [K06268]
ICAM1 (112613138): intercellular adhesion molecule 1 [K06490]
SELE (112626345): E-selectin [K06494]
SELP (112629966): P-selectin isoform X1 [K06496]
VCAM1 (112635217): vascular cell adhesion protein 1 isoform X1 [K06527]
IKBKB (112629970): inhibitor of nuclear factor kappa-B kinase subunit beta isoform X1 [K07209; EC 2.7.11.10]
IKBKG (112616513): NF-kappa-B essential modulator isoform X1 [K07210]
112616847: NF-kappa-B essential modulator-like [K07210]
IKBKE (112606745): inhibitor of nuclear factor kappa-B kinase subunit epsilon isoform X1 [K07211; EC 2.7.11.10]
CYP1A1 (112627760): cytochrome P450 1A1 [K07408; EC 1.14.14.1]
CYP2J2 (112630798): cytochrome P450 2J2 [K07418; EC 1.14.14.1, 1.14.14.73, 1.14.14.74, 1.14.14.75]
KRAS (112634105): GTPase KRas isoform X1 [K07827]
NRAS (112619416): GTPase NRas isoform X1 [K07828]
RAP1B (112635460): ras-related protein Rap-1b isoform X1 [K07836]
NOX1 (112615945): NADPH oxidase 1 [K08008]
CYBA (112613954): cytochrome b-245, alpha polypeptide [K08009]
NCF2 (112619244): neutrophil cytosolic factor 2 [K08010]
NCF1 (112620652): neutrophil cytosolic factor 1 [K08011]
NCF4 (112632940): neutrophil cytosolic factor 4 [K08012]
RXRA (112608151): retinoic acid receptor RXR-alpha isoform X1 [K08524]
RXRB (112622109): retinoic acid receptor RXR-beta isoform X1 [K08525]
RXRG (112629339): retinoic acid receptor RXR-gamma isoform X1 [K08526]
PPARG (112619480): peroxisome proliferator-activated receptor gamma isoform X1 [K08530]
112605628: cytochrome c [K08738]
112608628: cytochrome c [K08738]
112611588: cytochrome c [K08738]
112614550: cytochrome c [K08738]
112618713: cytochrome c [K08738]
112620387: cytochrome c [K08738]
CYCS (112621297): cytochrome c [K08738]
112622774: cytochrome c [K08738]
112623008: cytochrome c [K08738]
112625466: cytochrome c [K08738]
112626808: cytochrome c [K08738]
112634215: cytochrome c [K08738]
APOA1 (112605709): apolipoprotein A-I isoform X1 [K08757]
APOA4 (112606796): apolipoprotein A-IV [K08760]
OLR1 (112635303): oxidized low-density lipoprotein receptor 1 isoform X1 [K08763]
ERN1 (112609113): serine/threonine-protein kinase/endoribonuclease IRE1 [K08852; EC 2.7.11.1, 3.1.26.-]
EIF2AK3 (112605118): eukaryotic translation initiation factor 2-alpha kinase 3 isoform X1 [K08860; EC 2.7.11.1]
XBP1 (112632740): LOW QUALITY PROTEIN: X-box-binding protein 1 [K09027]
ATF6 (112626309): cyclic AMP-dependent transcription factor ATF-6 alpha [K09054]
POU2F3 (112606519): POU domain, class 2, transcription factor 3 isoform X1 [K09364]
POU2F2 (112612109): POU domain, class 2, transcription factor 2 isoform X1 [K09364]
POU2F1 (112622584): POU domain, class 2, transcription factor 1 isoform X1 [K09364]
IRF7 (112606379): interferon regulatory factor 7 isoform X1 [K09447]
HSP90B1 (112634742): endoplasmin [K09487]
HSPA4 (112625908): heat shock 70kDa protein 4 [K09489]
HSPA5 (112608599): endoplasmic reticulum chaperone BiP [K09490; EC 5.6.1.10]
CXCL8 (112624478): interleukin-8 [K10030]
TLR2 (112624698): toll-like receptor 2 [K10159]
TLR4 (112608006): toll-like receptor 4 [K10160]
TLR6 (112624789): toll-like receptor 6 [K10169]
MIB1 (112611384): E3 ubiquitin-protein ligase MIB1 [K10645; EC 2.3.2.27]
MIB2 (112625137): E3 ubiquitin-protein ligase MIB2 isoform X1 [K10645; EC 2.3.2.27]
ERO1A (112629018): ERO1-like protein alpha [K10950; EC 1.8.4.-]
ARHGEF1 (112612103): rho guanine nucleotide exchange factor 1 isoform X1 [K12330]
LDLR (112612219): low-density lipoprotein receptor isoform X1 [K12473]
CCL5 (112609075): C-C motif chemokine 5 [K12499]
TANK (112636220): TRAF family member-associated NF-kappa-B activator isoform X1 [K12650]
PYCARD (112614297): apoptosis-associated speck-like protein containing a CARD [K12799]
NLRP3 (112631571): NACHT, LRR and PYD domains-containing protein 3 [K12800]
NOS3 (112620359): nitric oxide synthase, endothelial isoform X1 [K13242; EC 1.14.13.39]
APOB (112604784): apolipoprotein B [K14462]
CCL2 (112609760): C-C motif chemokine 2 [K14624]
NFATC2 (112632883): nuclear factor of activated T-cells, cytoplasmic 2 isoform X1 [K17332]
NFATC3 (112614067): nuclear factor of activated T-cells, cytoplasmic 3 isoform X1 [K17333]
ROCK2 (112604719): rho-associated protein kinase 2 isoform X1 [K17388; EC 2.7.11.39]
112611969: LOW QUALITY PROTEIN: cytochrome P450 2A13-like [K17683; EC 1.14.14.-]
112617245: cytochrome P450 family 2 subfamily B6 [K17709; EC 1.14.14.-]
112617418: cytochrome P450 family 2 subfamily B6 [K17709; EC 1.14.14.-]
112631270: cytochrome P450 2C20 isoform X1 [K17718; EC 1.14.14.1]
112631271: cytochrome P450 2C20-like isoform X1 [K17718; EC 1.14.14.1]
112631549: cytochrome P450 2C9-like isoform X1 [K17719; EC 1.14.14.51, 1.14.14.52, 1.14.14.53, 1.14.14.-]
112631550: cytochrome P450 2C9 isoform X1 [K17719; EC 1.14.14.51, 1.14.14.52, 1.14.14.53, 1.14.14.-]
AGER (112623219): receptor for advanced glycosylation end products [K19722]
VLDLR (112608257): very low-density lipoprotein receptor [K20053]
CYBB (112615360): NADPH oxidase 2 [K21421; EC 1.-.-.-]
HSPA2 (112628296): heat shock 70kDa protein 2 [K26598]

Name of this pathway: Lipid and atherosclerosis - Theropithecus gelada (gelada)
KEGG pathway tge05417
Class: Human Diseases > Cardiovascular disease
